Organism: Corchorus capsularis
Source: CcapsularisCyc enzyme list, placed on PMN pathways by enzyme name (computationally predicted pathway/genome database)

Steps:
1. ATP [in] + molybdate [out] + H2O [in] => ADP [in] + phosphate [in] + molybdate [in] + H+ [in] (EC 7.3.2.5; location: inner membrane (sensu Gram-negative Bacteria))
   enzyme: transport of molybdate, encoded by CCACVL1_18241, CCACVL1_13469, CCACVL1_07366, CCACVL1_02515
2. H+ + molybdopterin + ATP => adenylyl-molybdopterin + diphosphate (EC 2.7.7.75)
   enzyme: molybdopterin adenylyltransferase, encoded by CCACVL1_18422
3. adenylyl-molybdopterin + molybdate + H+ => MoO2-molybdopterin cofactor + AMP + H2O (EC 2.10.1.1)
   enzyme: molybdopterin molybdotransferase, encoded by CCACVL1_18422
   follows step 1

Genes (5): CCACVL1_18241, CCACVL1_13469, CCACVL1_07366, CCACVL1_02515, CCACVL1_18422

Pathway name: molybdenum cofactor biosynthesis

Identifier: PWY-8171
Synonyms: moco biosynthesis; molybdopterin biosynthesis
Pathway class: Molybdenum-Containing Cofactor Biosynthesis
Linked pathways: MoO2(OH)-molybdopterin cofactor -> bis(guanylyl molybdenum cofactor) biosynthesis -> guanylyl molybdenum cofactor biosynthesis -> cytidylyl molybdenum cofactor biosynthesis; molybdopterin -> molybdenum cofactor biosynthesis; MoO2-molybdopterin cofactor -> bis(guanylyl molybdenum cofactor) biosynthesis -> guanylyl molybdenum cofactor biosynthesis -> cytidylyl molybdenum cofactor biosynthesis; MoO2-molybdopterin cofactor -> bis(guanylyl molybdenum cofactor) biosynthesis -> cytidylyl molybdenum cofactor biosynthesis -> guanylyl molybdenum cofactor biosynthesis
Evidence in the reference record: experimental
